Carbohydrate metabolism > nucleotide sugar biosynthesis > UDP-D-glucuronic acid synthesis > UDP-D-glucose 6-dehydrogenase
Ostreococcus lucimarinus, MapMan bin assignment (Mercator4 X4, Ensembl Plants 39)

Identifier: 3.8.3.1
Parent bin: Carbohydrate metabolism > nucleotide sugar biosynthesis > UDP-D-glucuronic acid synthesis

Genes assigned to this bin (2):
- OSTLU_27143 (predicted protein)
- OSTLU_29766 (predicted protein)
